Pathway: ATP-dependent chromatin remodeling - Merops nubicus (carmine bee-eater)
KEGG pathway mnb03082
Organism: Merops nubicus (carmine bee-eater) (Eukaryotes > Animals > Birds > other Telluraves)
The steps and any description are KEGG's general ones. This genome's genes are matched to them by orthology.
Class: Genetic Information Processing > Chromosome

## Genes
  BAZ1A (103779160): LOW QUALITY PROTEIN: bromodomain adjacent to zinc finger domain protein 1A [K11655]
  BAZ1B (103780036): LOW QUALITY PROTEIN: tyrosine-protein kinase BAZ1B [K11658]
  BAZ2B (103777287): bromodomain adjacent to zinc finger domain protein 2B [K26167]
  CHRAC1 (103778275): chromatin accessibility complex protein 1 [K11656]
  RSF1 (103770157): remodeling and spacing factor 1 [K11657]
  103770922: LOW QUALITY PROTEIN: probable global transcription activator SNF2L1 [K11727; EC 5.6.2.-]
  103778042: nucleosome-remodeling factor subunit BPTF-like [K11728]
  RBBP4 (103781018): histone-binding protein RBBP4 [K10752]
  103781019: histone-binding protein RBBP7 [K11659]
  CECR2 (103777672): cat eye syndrome critical region protein 2 [K25830]
  CHD4 (103776234): chromodomain-helicase-DNA-binding protein 4 [K11643; EC 5.6.2.-]
  HDAC2 (103768766): histone deacetylase 2 [K06067; EC 3.5.1.98]
  HDAC1 (103778875): histone deacetylase 1 [K06067; EC 3.5.1.98]
  MBD3 (103769777): methyl-CpG-binding domain protein 3 [K11591]
  103772567: LOW QUALITY PROTEIN: metastasis-associated protein MTA3-like [K11660]
  MTA1 (103781882): metastasis-associated protein MTA1 [K11660]
  GATAD2A (103770893): transcriptional repressor p66-alpha [K23194]
  PHF6 (103769936): PHD finger protein 6 isoform X1 [K23310]
  CDK2AP1 (103768730): cyclin-dependent kinase 2-associated protein 1 [K26454]
  SMARCB1 (103778618): SWI/SNF-related matrix-associated actin-dependent regulator of chromatin subfamily B member 1 [K11648]
  103771396: SWI/SNF complex subunit SMARCC1 [K11649]
  103771991: SWI/SNF-related matrix-associated actin-dependent regulator of chromatin subfamily D member 2 [K11650]
  103772001: SWI/SNF-related matrix-associated actin-dependent regulator of chromatin subfamily D member 1 [K11650]
  103774744: SWI/SNF-related matrix-associated actin-dependent regulator of chromatin subfamily D member 3-like [K11650]
  SMARCE1 (103774455): SWI/SNF-related matrix-associated actin-dependent regulator of chromatin subfamily E member 1 [K11651]
  103775609: actin, cytoplasmic 1 isoform X1 [K05692]
  103780525: actin, cytoplasmic type 5-like [K05692]
  ACTL6A (103775277): actin-like protein 6A [K11340]
  BCL7A (103772870): B-cell CLL/lymphoma 7 protein family member A [K25605]
  BCL7B (103777822): B-cell CLL/lymphoma 7 protein family member B [K25605]
  SS18L1 (103775368): calcium-responsive transactivator [K15623]
  SS18 (103775915): protein SSXT [K15623]
  ARID1B (103778116): AT-rich interactive domain-containing protein 1B [K11653]
  DPF3 (103777728): zinc finger protein DPF3 isoform X1 [K22198]
  ARID2 (103778318): LOW QUALITY PROTEIN: AT-rich interactive domain-containing protein 2 [K11765]
  PBRM1 (103774133): protein polybromo-1 isoform X1 [K11757]
  BRD7 (103777859): bromodomain-containing protein 7 [K11723]
  PHF10 (103777061): LOW QUALITY PROTEIN: PHD finger protein 10 [K22197]
  BRD9 (103771097): bromodomain-containing protein 9 [K22184]
  BICRAL (103775186): GLTSCR1-like protein [K25613]
  INO80C (103771455): INO80 complex subunit C [K11667]
  INO80D (103779293): INO80 complex subunit D [K11668]
  NFRKB (103768259): nuclear factor related to kappa-B-binding protein [K11671]
  UCHL5 (103775906): ubiquitin carboxyl-terminal hydrolase isozyme L5 [K05610; EC 3.4.19.12]
  RUVBL1 (103777394): ruvB-like 1 [K04499; EC 5.6.2.4]
  ACTR5 (103773918): actin-related protein 5 [K11672]
  ACTR8 (103769853): actin-related protein 8 [K11673]
  DMAP1 (103774838): DNA methyltransferase 1-associated protein 1 [K11324]
  YEATS4 (103767934): YEATS domain-containing protein 4 [K11341]
  103772970: core histone macro-H2A.1 [K11251]
  103773237: histone H2A-beta, sperm-like [K11251]
  103773239: histone H2A-like [K11251]
  103773777: histone H2A.Z [K11251]
  103779225: histone H2A type 2-C [K11251]
  103780905: LOW QUALITY PROTEIN: core histone macro-H2A.2 [K11251]
  ACTR6 (103768974): actin-related protein 6 [K11662]
  EP400 (103780660): E1A-binding protein p400 [K11320; EC 5.6.2.-]
  TRRAP (103779628): transformation/transcription domain-associated protein [K08874]
  MORF4L1 (103768633): mortality factor 4-like protein 1 [K11339]
  MRGBP (103781552): MRG/MORF4L-binding protein [K11343]
  BRD8 (103768049): bromodomain-containing protein 8 [K11321]
  ING3 (103777246): inhibitor of growth protein 3 [K11319]
  EPC2 (103770156): enhancer of polycomb homolog 2 [K11322]
  EPC1 (103777928): enhancer of polycomb homolog 1 isoform X1 [K11322]
  MEAF6 (103773761): chromatin modification-related protein MEAF6 [K11344]
